MapMan bin: RNA processing > RNA homeostasis > Exosome complex > associated co-factor activities > SUPERKILLER (SKI) regulation complex > component SKI8/VIP3
Species: Physcomitrium patens
Database: MapMan bin assignment (MapMan store resource 542)
Identifier: 16.4.2.2.6.3
Parent bin: RNA processing > RNA homeostasis > Exosome complex > associated co-factor activities > SUPERKILLER (SKI) regulation complex

Genes assigned to this bin (2):
- pp3c2_28090v3.1
- pp3c2_28110v3.1
